5-phospho-alpha-D-ribose 1-diphosphate biosynthesis in Pan paniscus

Class: Metabolic intermediate biosynthesis. Proteins placed by automatic annotation (unreviewed entries).

Sub-pathway: 5-phospho-alpha-D-ribose 1-diphosphate from D-ribose 5-phosphate (route I)
Step 1 of 1: ribose-phosphate diphosphokinase (EC 2.7.6.1). Genes: ENSPPAG00000034589.1 (A0A2R9B019)
  D-ribose 5-phosphate + ATP = 5-phospho-alpha-D-ribose 1-diphosphate + AMP + H(+) [RHEA:15609]

Not placed at a step:
Other members. Genes: ENSPPAG00000024179.1 (A0A2R8ZPV6), ENSPPAG00000042619.1 (A0A2R9CDT0)
